A KEGG organism pathway
Organism: Lysobacter arenosi (Prokaryotes > Bacteria > other Gammaproteobacteria > Lysobacter)
The steps and any description are KEGG's general ones. This genome's genes are matched to them by orthology.
Only part of this genome's gene assignments is listed here.

Reaction sequence 1 (genes listed for only part of it)
1) D-Glyceraldehyde 3-phosphate + Pyruvate <=> 1-Deoxy-D-xylulose 5-phosphate. Pyruvate + D-Glyceraldehyde 3-phosphate <=> 1-Deoxy-D-xylulose 5-phosphate + CO2 (R05636, EC 2.2.1.7). Catalysed by 1-deoxy-D-xylulose-5-phosphate synthase: dxs (HIV01_000965).
2) 1-Deoxy-D-xylulose 5-phosphate => 2-C-Methyl-D-erythritol 4-phosphate. 2-C-Methyl-D-erythritol 4-phosphate + NADP+ <=> 1-Deoxy-D-xylulose 5-phosphate + NADPH + H+ (R05688, EC 1.1.1.267). Catalysed by 1-deoxy-D-xylulose-5-phosphate reductoisomerase: HIV01_007490.
3) 2-C-Methyl-D-erythritol 4-phosphate => 4-(Cytidine 5'-diphospho)-2-C-methyl-D-erythritol. 2-C-Methyl-D-erythritol 4-phosphate + CTP <=> 4-(Cytidine 5'-diphospho)-2-C-methyl-D-erythritol + Diphosphate (R05633, EC 2.7.7.60). Catalysed by 2-C-methyl-D-erythritol 4-phosphate cytidylyltransferase: HIV01_007960.
4) 4-(Cytidine 5'-diphospho)-2-C-methyl-D-erythritol => 2-Phospho-4-(cytidine 5'-diphospho)-2-C-methyl-D-erythritol. 4-(Cytidine 5'-diphospho)-2-C-methyl-D-erythritol + ATP <=> 2-Phospho-4-(cytidine 5'-diphospho)-2-C-methyl-D-erythritol + ADP (R05634, EC 2.7.1.148). Catalysed by 4-diphosphocytidyl-2-C-methyl-D-erythritol kinase: ispE (HIV01_008910).
5) 2-Phospho-4-(cytidine 5'-diphospho)-2-C-methyl-D-erythritol => 2-C-Methyl-D-erythritol 2,4-cyclodiphosphate. 2-Phospho-4-(cytidine 5'-diphospho)-2-C-methyl-D-erythritol <=> 2-C-Methyl-D-erythritol 2,4-cyclodiphosphate + CMP (R05637, EC 4.6.1.12). Catalysed by 2-C-methyl-D-erythritol 2,4-cyclodiphosphate synthase: ispF (HIV01_007955).
6) 2-C-Methyl-D-erythritol 2,4-cyclodiphosphate => 1-Hydroxy-2-methyl-2-butenyl 4-diphosphate. 2-C-Methyl-D-erythritol 2,4-cyclodiphosphate + 2 Reduced ferredoxin <=> 1-Hydroxy-2-methyl-2-butenyl 4-diphosphate + H2O + 2 Oxidized ferredoxin (R08689, EC 1.17.7.1). Catalysed by (E)-4-hydroxy-3-methylbut-2-enyl-diphosphate synthase: ispG (HIV01_002200). Alternatively: 1-Hydroxy-2-methyl-2-butenyl 4-diphosphate + H2O + Oxidized flavodoxin <=> 2-C-Methyl-D-erythritol 2,4-cyclodiphosphate + Reduced flavodoxin (R10859, EC 1.17.7.3). Catalysed by (E)-4-hydroxy-3-methylbut-2-enyl-diphosphate synthase: ispG.
7) 1-Hydroxy-2-methyl-2-butenyl 4-diphosphate => Isopentenyl diphosphate. 1-Hydroxy-2-methyl-2-butenyl 4-diphosphate + 2 Reduced ferredoxin + 2 H+ <=> Isopentenyl diphosphate + 2 Oxidized ferredoxin + H2O (R05884, EC 1.17.7.4). Catalysed by 4-hydroxy-3-methylbut-2-en-1-yl diphosphate reductase: ispH (HIV01_007065).
8) Isopentenyl diphosphate <=> Dimethylallyl diphosphate. Reaction R01123.

Reaction sequence 2 (genes listed for only part of it)
1) Dimethylallyl diphosphate + Isopentenyl diphosphate => Geranyl diphosphate. Dimethylallyl diphosphate + Isopentenyl diphosphate <=> Diphosphate + Geranyl diphosphate (R01658, EC 2.5.1.1). Catalysed by farnesyl diphosphate synthase: HIV01_007590.
2) Geranyl diphosphate + Isopentenyl diphosphate => trans,trans-Farnesyl diphosphate. Geranyl diphosphate + Isopentenyl diphosphate <=> Diphosphate + trans,trans-Farnesyl diphosphate (R02003, EC 2.5.1.10). Catalysed by farnesyl diphosphate synthase: HIV01_007590.
3) trans,trans-Farnesyl diphosphate + Isopentenyl diphosphate => Geranylgeranyl diphosphate. Reaction R02061.

Further reactions
  Acetyl-CoA <=> Acetoacetyl-CoA. 2 Acetyl-CoA <=> CoA + Acetoacetyl-CoA (R00238, EC 2.3.1.9). Catalysed by acetyl-CoA C-acetyltransferase: HIV01_006810, HIV01_014545, HIV01_015825.
  1-Hydroxy-2-methyl-2-butenyl 4-diphosphate => Dimethylallyl diphosphate. Dimethylallyl diphosphate + 2 Oxidized ferredoxin + H2O <=> 1-Hydroxy-2-methyl-2-butenyl 4-diphosphate + 2 Reduced ferredoxin + 2 H+ (R08210, EC 1.17.7.4). Catalysed by 4-hydroxy-3-methylbut-2-en-1-yl diphosphate reductase: ispH.
  trans,trans-Farnesyl diphosphate => di-trans,poly-cis-Undecaprenyl diphosphate. trans,trans-Farnesyl diphosphate + 8 Isopentenyl diphosphate <=> di-trans,poly-cis-Undecaprenyl diphosphate + 8 Diphosphate (R06447, EC 2.5.1.31). Catalysed by undecaprenyl diphosphate synthase: uppS (HIV01_007480).
  trans,trans-Farnesyl diphosphate => all-trans-Octaprenyl diphosphate. trans,trans-Farnesyl diphosphate + 5 Isopentenyl diphosphate <=> all-trans-Octaprenyl diphosphate + 5 Diphosphate (R09248, EC 2.5.1.90). Catalysed by octaprenyl-diphosphate synthase: HIV01_000520.

The pathway described above: Terpenoid backbone biosynthesis - Lysobacter arenosi
KEGG pathway lare00900
Class: Metabolism > Metabolism of terpenoids and polyketides
